# Protein homeostasis > autophagy > nucleation complexes > phosphatidylinositol 3-kinase component VPS34/PI3K

Organism: Pisum sativum
Source: MapMan bin assignment (PLAZA 5.0)

Genes assigned to this bin (1):
- Psat2g104920

Identifier: 19.3.2.1
Parent bin: Protein homeostasis > autophagy > nucleation complexes
